Organism: Chondrus crispus
Source: MapMan bin assignment (Mercator4 X4, Ensembl Plants 39)

Modification and degradation (2):
CHC_T00008905001, CHC_T00008606001

MapMan bin: Cell wall > pectin > rhamnogalacturonan I
Identifier: 21.3.2
Parent bin: Cell wall > pectin
Child terms with annotated genes: Cell wall > pectin > rhamnogalacturonan I > modification and degradation (2)
